CTP biosynthesis via de novo pathway in Fimbriimonas ginsengisoli Gsoil 348

Class: Pyrimidine metabolism. Proteins placed by automatic annotation (unreviewed entries).

Sub-pathway: UDP from UMP (UMPK route)
Step 1 of 1: UMP kinase (EC 2.7.4.22). Genes: pyrH (OP10G_3723, A0A068NUJ5)
  UMP + ATP = UDP + ADP [RHEA:24400]

Sub-pathway: CTP from UDP
Step 2 of 2: CTP synthase (glutamine hydrolyzing) (EC 6.3.4.2). Genes: pyrG (OP10G_1688, A0A068NNR2)
  UTP + L-glutamine + ATP + H2O = CTP + L-glutamate + ADP + phosphate + 2 H(+) [RHEA:26426]
  UTP + NH4(+) + ATP = CTP + ADP + phosphate + 2 H(+) [RHEA:16597]
  L-glutamine + H2O = L-glutamate + NH4(+) [RHEA:15889]
